Organism: Homo sapiens

Predicted complexes listed under this subunit:
- KITLG, [this subunit] [hu.MAP3]
- [this subunit], CAMK1D [hu.MAP2]
- PGRMC2, KITLG, [this subunit] [hu.MAP3]
- [this subunit], CAMK1D, CAMK1G [hu.MAP, hu.MAP2]
- NTF3, [this subunit], MAD2L1BP, CAMK1D, ZBTB44, CAMK1G, QPCTL [hu.MAP2]

Subunit: CAMK1